Pentose phosphate pathway in Polymorphum gilvum SL003B-26A1

Genome GCF_000192745.1 (Alphaproteobacteria); 5 of 8 orthologous groups present.

- Zwf, Glucose-6-phosphate dehydrogenase (COG0364; EC 1.1.1.49): SL003B_RS07370 (WP_013652202.1, 490 aa)
  D-glucose 6-phosphate + NADP(+) = 6-phospho-D-glucono-1,5-lactone + NADPH + H(+)
- Rpe, Ribulose-5-phosphate 3-epimerase (COG0036; EC 5.1.3.1): SL003B_RS04980 (WP_013651732.1, 231 aa)
  D-ribulose 5-phosphate = D-xylulose 5-phosphate
- RpiA, Ribose 5-phosphate isomerase A (COG0120; EC 5.3.1.6): SL003B_RS13890 (WP_041375549.1, 230 aa)
  aldehydo-D-ribose 5-phosphate = D-ribulose 5-phosphate
- TktA, Transketolase (COG0021; EC 2.2.1.1): SL003B_RS04595 (WP_013651656.1, 666 aa), SL003B_RS05005 (WP_013651737.1, 665 aa)
  D-sedoheptulose 7-phosphate + D-glyceraldehyde 3-phosphate = aldehydo-D-ribose 5-phosphate + D-xylulose 5-phosphate
- TalB, Transaldolase (COG0176; EC 2.2.1.2): SL003B_RS21290 (WP_013654935.1, 217 aa)
  D-sedoheptulose 7-phosphate + D-glyceraldehyde 3-phosphate = D-erythrose 4-phosphate + beta-D-fructose 6-phosphate
Not found in this genome: Pgl (COG0363), Gnd (COG0362), RpiB (COG0698)
